MapMan bin: Cell cycle organisation > mitosis and meiosis > meiotic recombination > meiotic crossover > class I interference-sensitive crossover pathway > pachytene checkpoint protein (PCH2/CRC1)
Species: Vaccinium macrocarpon
Database: MapMan bin assignment (PLAZA 5.0)
Identifier: 13.3.5.5.1.7
Parent bin: Cell cycle organisation > mitosis and meiosis > meiotic recombination > meiotic crossover > class I interference-sensitive crossover pathway

Genes assigned to this bin (1):
- vmacro19294
